Gluconeogenesis in Phycicoccus endophyticus JCM 31784

Genome GCF_014395645.1 (Actinomycetota); 3 of 6 orthologous groups present.

- PpsA, Phosphoenolpyruvate synthase/pyruvate phosphate dikinase (COG0574; EC 2.7.9.1;EC 2.7.9.2): H9L10_RS03080 (WP_166102108.1, 890 aa)
  pyruvate + phosphate + ATP = phosphoenolpyruvate + AMP + diphosphate + H(+); pyruvate + ATP + H2O = phosphoenolpyruvate + AMP + phosphate + 2 H(+)
- PckG, Phosphoenolpyruvate carboxykinase, GTP-dependent (COG1274; EC 4.1.1.32): H9L10_RS06420 (WP_166098590.1, 616 aa), H9L10_RS15085 (WP_166099294.1, 606 aa)
  oxaloacetate + GTP = phosphoenolpyruvate + GDP + CO2
- SuhB, Archaeal fructose-1,6-bisphosphatase (COG0483; EC 3.1.3.11): H9L10_RS02720 (WP_229661780.1, 262 aa), H9L10_RS06685 (WP_166098706.1, 294 aa), H9L10_RS09125 (WP_166103907.1, 271 aa)
  beta-D-fructose 1,6-bisphosphate + H2O = beta-D-fructose 6-phosphate + phosphate
Not found in this genome: PckA (COG1866), Fbp (COG0158), FbpC (COG3855)
